One subsystem of AGORA2 Virgibacillus massiliensis MGYG HGUT 01470, a genome-scale metabolic model of Virgibacillus massiliensis MGYG HGUT 01470, version 2.01: 19 reactions and 13 genes.

- cytosine + H2O + H+ → Ammonium + uracil in the cytosol. Cytosine Deaminase (EC 3.5.4.1), encoded by Virgibacillus_massiliensis_MGYG_HGUT_01470__.RAST.CDS.880 or Virgibacillus_massiliensis_MGYG_HGUT_01470__.RAST.CDS.3229 or Virgibacillus_massiliensis_MGYG_HGUT_01470__.RAST.CDS.3228.
- phosphate + Uridine ⇌ alpha-D-Ribose 1-phosphate + uracil in the cytosol. Pyrimidine-Nucleoside Phosphorylase (Uracil) (EC 2.4.2.2, 2.4.2.3), encoded by Virgibacillus_massiliensis_MGYG_HGUT_01470__.RAST.CDS.2050.
- cytosine + alpha-D-Ribose 1-phosphate ⇌ Cytidine + phosphate in the cytosol. pyrimidine nucleoside phosphorylase cytosine (EC 2.4.2.2), encoded by Virgibacillus_massiliensis_MGYG_HGUT_01470__.RAST.CDS.2050.
- Cytidine + H2O + H+ → Ammonium + Uridine in the cytosol. Cytidine Deaminase (EC 3.5.4.5), encoded by Virgibacillus_massiliensis_MGYG_HGUT_01470__.RAST.CDS.2147.
- dCMP + H2O + H+ ⇌ dUMP + Ammonium in the cytosol. DCMP Deaminase (EC 3.5.4.12), encoded by Virgibacillus_massiliensis_MGYG_HGUT_01470__.RAST.CDS.4138 or Virgibacillus_massiliensis_MGYG_HGUT_01470__.RAST.CDS.1895.
- dUMP + H2O → Deoxyuridine + phosphate in the cytosol. 5-Nucleotidase (dUMP) (EC 3.1.3.5, 3.1.3.89), encoded by Virgibacillus_massiliensis_MGYG_HGUT_01470__.RAST.CDS.3435.
- 5,6-dihydrouracil + H2O → N-carbamoyl-beta-alaninate + H+ in the cytosol. Dihydropyrimidinase (5, 6-Dihydrouracil) (EC 3.5.2.2), encoded by Virgibacillus_massiliensis_MGYG_HGUT_01470__.RAST.CDS.3314.
- N-carbamoyl-beta-alaninate + H2O + 2 H+ → beta-alanine + CO2 + Ammonium in the cytosol. B-Ureidopropionase (EC 3.5.1.6), encoded by Virgibacillus_massiliensis_MGYG_HGUT_01470__.RAST.CDS.76 or Virgibacillus_massiliensis_MGYG_HGUT_01470__.RAST.CDS.3311.
- 5,6-dihydrothymine + H2O → 3-Ureidoisobutyrate + H+ in the cytosol. Dihydropyrimidinase (Dihydrothymine) (EC 3.5.2.2), encoded by Virgibacillus_massiliensis_MGYG_HGUT_01470__.RAST.CDS.3314.
- 3-Ureidoisobutyrate + H2O + 2 H+ → D-3-Amino-isobutanoate + CO2 + Ammonium in the cytosol. Beta-Ureidopropionase (D-3-Amino-Isobutanoate Forming), encoded by Virgibacillus_massiliensis_MGYG_HGUT_01470__.RAST.CDS.76 or Virgibacillus_massiliensis_MGYG_HGUT_01470__.RAST.CDS.3311.
- 5,6-dihydrothymine + NADP+ ⇌ H+ + NADPH + Thymine in the cytosol. Dihydrothymin Dehydrogenase (NADP) (EC 1.3.1.2), encoded by Virgibacillus_massiliensis_MGYG_HGUT_01470__.RAST.CDS.3315.
- 5,6-dihydrouracil + NADP+ → H+ + NADPH + uracil in the cytosol. dihydrouracil dehydrogenase (NADP) irreversible, encoded by Virgibacillus_massiliensis_MGYG_HGUT_01470__.RAST.CDS.3315.
- dUTP + H2O → dUMP + H+ + Diphosphate in the cytosol. DUTP Diphosphatase (EC 3.6.1.-, 3.6.1.23, 3.6.1.9), encoded by Virgibacillus_massiliensis_MGYG_HGUT_01470__.RAST.CDS.1669.
- 5-Methylcytosine + H2O + H+ → Ammonium + Thymine in the cytosol. 5-Methylcytosine aminohydrolase (EC 3.5.4.1), encoded by Virgibacillus_massiliensis_MGYG_HGUT_01470__.RAST.CDS.3228 or Virgibacillus_massiliensis_MGYG_HGUT_01470__.RAST.CDS.880 or Virgibacillus_massiliensis_MGYG_HGUT_01470__.RAST.CDS.3229.
- H2O + UMP → phosphate + Uridine in the cytosol. 5-Nucleotidase (UMP) (EC 3.1.3.5), encoded by Virgibacillus_massiliensis_MGYG_HGUT_01470__.RAST.CDS.3435.
- dCMP + H2O → Deoxycytidine + phosphate in the cytosol. 5-Nucleotidase (dCMP) (EC 3.1.3.5, 3.1.3.89), encoded by Virgibacillus_massiliensis_MGYG_HGUT_01470__.RAST.CDS.3435.
- Deoxycytidine + H2O + H+ → Deoxyuridine + Ammonium in the cytosol. Deoxycytidine Deaminase (EC 3.5.4.5), encoded by Virgibacillus_massiliensis_MGYG_HGUT_01470__.RAST.CDS.2147.
- CMP + H2O → Cytidine + phosphate in the cytosol. 5-Nucleotidase (CMP) (EC 3.1.3.5, 3.1.3.91), encoded by Virgibacillus_massiliensis_MGYG_HGUT_01470__.RAST.CDS.3435.
- dTMP + H2O → phosphate + Thymidine in the cytosol. 5-Nucleotidase (dTMP) (EC 3.1.3.35, 3.1.3.5, 3.1.3.89), encoded by Virgibacillus_massiliensis_MGYG_HGUT_01470__.RAST.CDS.3435.

Subsystem: Pyrimidine catabolism